Nitrate reduction (assimilation) in Longispora fulva

Class: Nitrogen metabolism. Proteins placed by automatic annotation (unreviewed entries).

Member: assimilatory sulfite reductase (ferredoxin) (EC 1.8.7.1). Genes: IW245_007682 (A0A8J7GQJ3)
  hydrogen sulfide + 6 oxidized [2Fe-2S]-[ferredoxin] + 3 H2O = sulfite + 6 reduced [2Fe-2S]-[ferredoxin] + 7 H(+) [RHEA:23132]
